Fructan biosynthesis

Organism: Citrus clementina
Source: Plant Reactome R-CCL-1119360; GO: fructan biosynthetic process (GO:0010146)

Inferred computationally, by protein orthology, from the curated rice pathway; names of forms and residue numbers follow that pathway's proteins.

Parent pathway: Carbohydrate metabolism

Steps:

Step 1: sucrose+sucrose->1-kestotriose+beta-D-glucose
Equation: 2 Suc => 1-kestotriose + beta-D-glucose
Location: cytosol
Catalyst: Homologues of glycosyl hydrolases (LOC_OS02G01590.1), sucrose 1F-fructosyltransferase activity (EC 2.4.1.99)
Where:
  Suc = sucrose
  1-kestotriose = 1-kestose
  beta-D-glucose = D-glucopyranose
  Homologues of glycosyl hydrolases (LOC_OS02G01590.1) = any of LOC18032035, LOC18047684

Members (2): LOC18032035, LOC18047684